Geobacillus icigianus ID-2
==========================

Carbohydrate-active enzymes of this genome, by CAZy family (locus or protein name [GenBank protein]).
Taxonomy ID: 1430331
Lineage: cellular organisms; Bacteria; Bacillati; Bacillota; Bacilli; Caryophanales; Anoxybacillaceae; Geobacillus
Glycoside Hydrolases (GH) in 14 proteins; GlycosylTransferases (GT) in 33 proteins; Carbohydrate Esterases (CE) in 7 proteins; Carbohydrate-Binding Modules (CBM) in 12 proteins

GH1
  ACPVTF_11985 [XRN31953.1]
GH4
  ACPVTF_17665 [XRN32907.1]
GH13
  ACPVTF_09470 (TreC) [XRN34741.1]
  ACPVTF_04400 [XRN33866.1]
  ACPVTF_03645 [XRN33732.1]
GH18+CE4+GT2
  ACPVTF_08170 [XRN34509.1]
GH23
  ACPVTF_04955 [XRN33965.1]
GH36
  ACPVTF_11110 [XRN31791.1]
GH130
  ACPVTF_17995 [XRN34979.1]
GH170
  ACPVTF_05225 [XRN34012.1]
GT2
  ACPVTF_08235 [XRN34520.1]
  ACPVTF_16875 [XRN32768.1]
  ACPVTF_17030 (fragment) [XRN32794.1]
  ACPVTF_13720 [XRN32274.1]
  ACPVTF_18795 [XRN33103.1]
  ACPVTF_10540 [XRN31698.1]
  ACPVTF_17025 [XRN32793.1]
  ACPVTF_05935 [XRN34827.1]
  ACPVTF_08345 [XRN34541.1]
  ACPVTF_17020 [XRN32792.1]
  ACPVTF_17400 [XRN32859.1]
GT4
  ACPVTF_17385 [XRN32856.1]
  ACPVTF_17045 [XRN32796.1]
  ACPVTF_02385 [XRN33525.1]
  ACPVTF_17190 [XRN32823.1]
  ACPVTF_17200 [XRN32825.1]
  ACPVTF_11265 (BshA) [XRN31819.1]
  ACPVTF_17390 [XRN32857.1]
GT8
  ACPVTF_15830 [XRN32607.1]
GT28
  ACPVTF_01210 [XRN33344.1]
  ACPVTF_01195 [XRN33341.1]
GT51
  ACPVTF_14375 [XRN32394.1]
  ACPVTF_11195 [XRN31806.1]
  ACPVTF_18445 [XRN33046.1]
GT108
  ACPVTF_17965 [XRN34978.1]
  ACPVTF_18000 [XRN32963.1]
GT119
  ACPVTF_06130 (FtsW) [XRN34167.1]
  ACPVTF_04990 [XRN33972.1]
  ACPVTF_06340 (SpovE) [XRN34204.1]
GT132
  ACPVTF_17210 [XRN32827.1]
GTnc
  ACPVTF_17205 [XRN32826.1]
  ACPVTF_16990 (PseG) [XRN32786.1]
CE4
  ACPVTF_07120 [XRN34340.1]
  ACPVTF_00845 (PdaB) [XRN33292.1]
  ACPVTF_02915 (PdaA) [XRN33615.1]
  ACPVTF_01200 [XRN33342.1]
CE9
  ACPVTF_11690 (NagA) [XRN31898.1]
CE14
  ACPVTF_11270 (Bshb1) [XRN31820.1]
CBM34+GH13
  ACPVTF_04380 [XRN33862.1]
CBM50
  ACPVTF_07525 [XRN34413.1]
  ACPVTF_13320 (SafA) [XRN32201.1]
  ACPVTF_18045 [XRN32971.1]
  ACPVTF_11560 [XRN31873.1]
  ACPVTF_07460 (YneA) [XRN34400.1]
  ACPVTF_13535 (SpoviD) [XRN32240.1]
  ACPVTF_05740 [XRN34099.1]
CBM50+CBM50+CBM50
  ACPVTF_07355 [XRN34381.1]
CBM50+CBM50+CBM50+GH18
  ACPVTF_12380 [XRN32027.1]
CBM50+CBM50+GH18
  ACPVTF_00095 [XRN33171.1]
  ACPVTF_02510 [XRN33548.1]